Minicystis-rosea (paromita98/RECONSTRUCTION-OF-GENOME-SCALE-METABOLIC-MODEL): ethylene glycol degradation
Organism: Minicystis rosea
6 reactions and 6 genes.

1. 1,2-Ethanediol:NAD+ oxidoreductase, EC 1.1.1.77
   NAD + 1,2-Ethanediol ⇌ H+ + NADH + Glycolaldehyde  (cytosol)

2. glycolaldehyde:NAD+ oxidoreductase, EC 1.2.1.21
   H2O + NAD + Glycolaldehyde ⇌ 2 H+ + NADH + Glycolate  (cytosol)
   Genes: NZ_CP016211_1_13020387_13018873 or NZ_CP016211_1_14442815_14441388 or NZ_CP016211_1_15517313_15515907 or NZ_CP016211_1_2927564_2926212 or NZ_CP016211_1_3995247_3993802 or NZ_CP016211_1_6728941_6727532

3. Propane-1,2-diol:NAD+ oxidoreductase, EC 1.1.1.77
   NAD + 1,2-Propanediol ⇌ H+ + NADH + L-Lactaldehyde  (cytosol)

4. (S)-lactaldehyde:NAD+ oxidoreductase, EC 1.2.1.21
   H2O + NAD + L-Lactaldehyde → 2 H+ + NADH + L-Lactate  (cytosol)
   Genes: NZ_CP016211_1_13020387_13018873 or NZ_CP016211_1_14442815_14441388 or NZ_CP016211_1_15517313_15515907 or NZ_CP016211_1_2927564_2926212 or NZ_CP016211_1_3995247_3993802 or NZ_CP016211_1_6728941_6727532

5. (S)-Propane-1,2-diol:NAD+ oxidoreductase, EC 1.1.1.77
   NAD + (2S)-propane-1,2-diol ⇌ H+ + NADH + L-Lactaldehyde  (cytosol)

6. (R)-Propane-1,2-diol:NAD+ oxidoreductase, EC 1.1.1.77
   NAD + (R)-1,2-Propanediol ⇌ H+ + NADH + D-Lactaldehyde  (cytosol)

Genes: NZ_CP016211_1_13020387_13018873, NZ_CP016211_1_14442815_14441388, NZ_CP016211_1_15517313_15515907, NZ_CP016211_1_2927564_2926212, NZ_CP016211_1_3995247_3993802, NZ_CP016211_1_6728941_6727532